Lipoprotein biosynthesis (N-acyl transfer) in Qipengyuania vulgaris

Class: Protein modification. Proteins placed by automatic annotation (unreviewed entries).

Member: apolipoprotein N-acyltransferase (EC 2.3.1.269). Genes: lnt (GRI69_08215, A0A844XSL5)
  N-terminal S-1,2-diacyl-sn-glyceryl-L-cysteinyl-[lipoprotein] + a glycerophospholipid = N-acyl-S-1,2-diacyl-sn-glyceryl-L-cysteinyl-[lipoprotein] + a 2-acyl-sn-glycero-3-phospholipid + H(+) [RHEA:48228]
